Protein neddylation in Camponotus floridanus

Class: Protein modification. Proteins placed by automatic annotation (unreviewed entries).

Other members. Genes: EAG_07382 (E2ASD8), EAG_05925 (E2AY86)
